Solute transport > primary active transport > ABC superfamily > ABC1 family
Carica papaya, MapMan bin assignment (PLAZA 5.0)

Identifier: 24.1.3.1
Parent bin: Solute transport > primary active transport > ABC superfamily
Child terms with annotated genes: Solute transport > primary active transport > ABC superfamily > ABC1 family > subfamily ABCB transporter (15); Solute transport > primary active transport > ABC superfamily > ABC1 family > subfamily ABCC transporter (11); Solute transport > primary active transport > ABC superfamily > ABC1 family > subfamily ABCD transporter (2)

Solute transport > primary active transport > ABC superfamily > ABC1 family > subfamily ABCB transporter (15):
- Cpa.g.sc102.36
- Cpa.g.sc102.37
- Cpa.g.sc107.1
- Cpa.g.sc14.14
- Cpa.g.sc14.71
- Cpa.g.sc2.263
- Cpa.g.sc25.158
- Cpa.g.sc3.192
- Cpa.g.sc33.17
- Cpa.g.sc40.105
- Cpa.g.sc5.7
- Cpa.g.sc57.7
- Cpa.g.sc57.8
- Cpa.g.sc90.67
- Cpa.g.sc97.65

Solute transport > primary active transport > ABC superfamily > ABC1 family > subfamily ABCC transporter (11):
Cpa.g.c33848, Cpa.g.sc12.185, Cpa.g.sc122.21, Cpa.g.sc131.44, Cpa.g.sc17.73, Cpa.g.sc17.75, Cpa.g.sc3.35, Cpa.g.sc43.1, Cpa.g.sc87.40, Cpa.g.sc9.224, Cpa.g.sc97.101

Solute transport > primary active transport > ABC superfamily > ABC1 family > subfamily ABCD transporter (2):
- Cpa.g.sc213.16
- Cpa.g.sc230.3
